A KEGG organism pathway
Organism: Temnothorax nylanderi (Eukaryotes > Animals > Insects > Hymenoptera)
Projected from a reference pathway through KEGG orthologs, so not all of it need apply to this organism.
Only part of this genome's gene assignments is listed here.

[Reactions]
- Malonyl-[acp] methyl ester => 3-Ketoglutaryl-[acp] methyl ester. Malonyl-[acp] methyl ester + Malonyl-[acyl-carrier protein] <=> 3-Ketoglutaryl-[acp] methyl ester + CO2 + Acyl-carrier protein (R10115, EC 2.3.1.179). Catalysed by 3-oxoacyl-[acyl-carrier-protein] synthase II: 139771357.
- Glutaryl-[acp] methyl ester => 3-Ketopimeloyl-[acp] methyl ester. Glutaryl-[acp] methyl ester + Malonyl-[acyl-carrier protein] <=> 3-Ketopimeloyl-[acp] methyl ester + CO2 + Acyl-carrier protein (R10119, EC 2.3.1.179). Catalysed by 3-oxoacyl-[acyl-carrier-protein] synthase II: 139771357.
- Biotin => Biotinyl-5'-AMP. ATP + Biotin <=> Diphosphate + Biotinyl-5'-AMP (R01074, EC 6.3.4.10, 6.3.4.11, 6.3.4.15, 6.3.4.9). Catalysed by biotin---protein ligase: Hcs (139768920).
- Biotinyl-5'-AMP => Holo-[carboxylase]. Biotinyl-5'-AMP + Apo-[carboxylase] <=> AMP + Holo-[carboxylase] (R05145, EC 6.3.4.10, 6.3.4.11, 6.3.4.15, 6.3.4.9). Catalysed by biotin---protein ligase: Hcs.

This pathway is Biotin metabolism - Temnothorax nylanderi.
KEGG pathway tny00780
Class: Metabolism > Metabolism of cofactors and vitamins
